DTTP biosynthesis in Neopipo cinnamomea

Class: Pyrimidine metabolism. Proteins placed by automatic annotation (unreviewed entries).

Member: thymidylate synthase (EC 2.1.1.45). Genes: Tyms (NEOCIN_R12817, A0A7K4QV65)
  dUMP + (6R)-5,10-methylene-5,6,7,8-tetrahydrofolate = 7,8-dihydrofolate + dTMP [RHEA:12104]
